AMP biosynthesis via salvage pathway in Christiangramia fulva

Class: Purine metabolism. Proteins placed by automatic annotation (unreviewed entries).

Sub-pathway: AMP from ADP
Step 1 of 1: adenylate kinase (EC 2.7.4.3). Genes: adk (C7S20_02240, A0A2R3ZAI1)
  AMP + ATP = 2 ADP [RHEA:12973]

Sub-pathway: AMP from adenine
Step 1 of 1: adenine phosphoribosyltransferase (EC 2.4.2.7). Genes: apt (C7S20_10610, A0A2R3ZB68)
  AMP + diphosphate = 5-phospho-alpha-D-ribose 1-diphosphate + adenine [RHEA:16609]
